2015348.3 (emmamglass/ProbioticsAndWomensHealth): Phenylalanine, tyrosine and tryptophan biosynthesis
Organism: Burkholderia aenigmatica
19 reactions and 57 genes.
The model file names no subsystems; reactions are grouped by the subsystem or pathway that their identifiers have in BiGG, VMH, KEGG or MetaCyc, so a group may be only a fragment of its pathway.
The model names genes by KEGG entries, such as bct:GEM_1265. These are probably homologs, not this organism's own genes.

reaction | equation | compartment | EC | gene rule | PMID
rxn37694_c: L-arogenate:2-oxoglutarate aminotransferase | Oxaloacetate + Pretyrosine <=> L-Aspartate + Prephenate | cytosol | 2.6.1.57, 2.6.1.78 | bct:GEM_1265 or bur:Bcep18194_A5539 or bur:Bcep18194_B1670 | -
rxn33346_c: Prephenate Dehydratase | H+ + Prephenate => H2O + CO2 + Phenylpyruvate | cytosol | 4.2.1.51, 4.2.1.91 | avi:Avi_0614 or pgb:H744_1c1050 or vbr:A6E01_16510 or otr:OTERR_28150 or mdx:BTO20_16995 or rdp:RD2015_2469 or bcon:NL30_18970 or bur:Bcep18194_A4156 or rhy:RD110_08575 or kus:B9G99_07950 or vsa:VSAL_I1534 or cfus:CYFUS_005001 or mgy:MGMSRv2__1238 or met:M446_2737 or pbc:CD58_13905 or cace:CACET_c30780 or peg:E5R92_00700 or pke:DLD99_19065 or ncb:C0V82_24565 or rhz:RHPLAN_60260 or vff:VITFI_CDS2777 or sfd:USDA257_c22150 or mno:Mnod_4388 or pva:Pvag_2641 or bbay:A4V04_08065 | -
rxn33078_c: Prephenate Dehydrogenase | NAD + Prephenate => NADH + CO2 + p-hydroxyphenylpyruvate | cytosol | 1.3.1.12 | bur:Bcep18194_A4157 | -
rxn19253_c: L-Arogenate hydro-lyase (decarboxylating) | H+ + Pretyrosine => H2O + CO2 + L-Phenylalanine | cytosol | 4.2.1.51, 4.2.1.91 | avi:Avi_0614 or pgb:H744_1c1050 or vbr:A6E01_16510 or otr:OTERR_28150 or mdx:BTO20_16995 or rdp:RD2015_2469 or bcon:NL30_18970 or bur:Bcep18194_A4156 or rhy:RD110_08575 or kus:B9G99_07950 or vsa:VSAL_I1534 or cfus:CYFUS_005001 or mgy:MGMSRv2__1238 or met:M446_2737 or pbc:CD58_13905 or cace:CACET_c30780 or peg:E5R92_00700 or pke:DLD99_19065 or ncb:C0V82_24565 or rhz:RHPLAN_60260 or vff:VITFI_CDS2777 or sfd:USDA257_c22150 or mno:Mnod_4388 or pva:Pvag_2641 or bbay:A4V04_08065 | -
rxn27110_c: Shikimate 5-Dehydrogenase | Shikimate + NADP <=> 3-Dehydroshikimate + NADPH + H+ | cytosol | 1.1.1.25, 1.1.1.282 | bur:Bcep18194_B0345 or cap:CLDAP_13020 or puv:PUV_21100 or ptp:RCA23_c30470 or bcep:APZ15_06620 | -
rxn30580_c: 3-DEHYDROQUINATE-DEHYDRATASE-RXN | 5-Dehydroquinate <=> H2O + 3-Dehydroshikimate | cytosol | 4.2.1.10 | bstl:BBJ41_26490 or bur:Bcep18194_A3689 or puv:PUV_21100 | -
rxn38069_c: Dahpsyn-Rxn.N | H2O + Phosphoenolpyruvate + D-Erythrose4-phosphate => Phosphate + DAHP | cytosol | 2.5.1.54, 4.1.2.15 | bmec:WJ16_08980 or bur:Bcep18194_B0086 or kim:G3T16_16335 or bcep:APZ15_07275 | -
rxn32559_c: 3-Dehydroquinate-Synthase-Rxn.D | DAHP => 5-Dehydroquinate + Phosphate | cytosol | 4.2.3.4 | bcep:APZ15_05560 | -
rxn38710_c: ATP:shikimate 3-phosphotransferase | ATP + Shikimate <=> 3-phosphoshikimate + ADP + H+ | cytosol | 2.7.1.71 | bcep:APZ15_20290 or bur:Bcep18194_A3489 | -
rxn33166_c: 3-Phosphoshikimate 1-Carboxyvinyltransferase | Phosphoenolpyruvate + 3-phosphoshikimate => Phosphate + 5-O--1-Carboxyvinyl-3-phosphoshikimate | cytosol | 2.5.1.19 | bsem:WJ12_04845 | -
rxn32460_c: Chorismate Synthase | 5-O--1-Carboxyvinyl-3-phosphoshikimate => Phosphate + Chorismate | cytosol | 4.2.3.5 | bmec:WJ16_07055 | -
rxn38043_c: ANS | Chorismate + L-Glutamine => Pyruvate + L-Glutamate + H+ + Anthranilate | cytosol | 4.1.3.27 | bcen:DM39_341 or bcon:NL30_20410 or bxe:Bxe_A0954 | -
rxn38274_c: ANPRT | Anthranilate + PRPP => N-5-phosphoribosyl-anthranilate + PPi + H+ | cytosol | 2.4.2.18 | daa:AKL17_1428 or bcm:Bcenmc03_0504 or reh:H16_A0356 | -
rxn28082_c: Pra Isomerase | N-5-phosphoribosyl-anthranilate <=> 1-(2-carboxyphenylamino)-1-deoxyribulose 5-phosphate | cytosol | 5.3.1.24 | bur:Bcep18194_B2126 | -
rxn33706_c: 1-(2-Carboxyphenylamino)-1-deoxy-D-ribulose-5-phosphate | 1-(2-carboxyphenylamino)-1-deoxyribulose 5-phosphate + H+ => Indoleglycerol phosphate + H2O + CO2 | cytosol | 4.1.1.48 | bcep:APZ15_06210 | -
rxn33281_c: (1S,2R)-1-C-(Indol-3-Yl)Glycerol 3-Phosphate D-Glyceraldehyde-3-Phosphate-Lyase | Indoleglycerol phosphate <=> indol + Glyceraldehyde3-phosphate | cytosol | 4.1.2.8, 4.2.1.20 | bur:Bcep18194_B2123 or bcon:NL30_07400 | -
rxn30979_c: L-Serine hydro-lyase (adding indoleglycerol-phosphate) | L-Serine + indol => H2O + L-Tryptophan | cytosol | 4.2.1.122, 4.2.1.20 | bur:Bcep18194_B2123 or bcon:NL30_07400 | -
rxn32242_c: Chorismate Pyruvate-Lyase (Amino-Accepting; Anthranilate-Forming) | NH3 + Chorismate => H2O + Pyruvate + H+ + Anthranilate | cytosol | 4.1.3.27 | bcen:DM39_341 or bcon:NL30_20410 or bxe:Bxe_A0954 | -
rxn33299_c: Chorismate Mutase | Chorismate => Prephenate | cytosol | 5.4.99.5 | bur:Bcep18194_A4115 or ppt:PPS_4894 or bur:Bcep18194_A4156 | -

Genes: bct:GEM_1265, bur:Bcep18194_A5539, bur:Bcep18194_B1670, avi:Avi_0614, pgb:H744_1c1050, vbr:A6E01_16510, otr:OTERR_28150, mdx:BTO20_16995, rdp:RD2015_2469, bcon:NL30_18970, bur:Bcep18194_A4156, rhy:RD110_08575, kus:B9G99_07950, vsa:VSAL_I1534, cfus:CYFUS_005001, mgy:MGMSRv2__1238, met:M446_2737, pbc:CD58_13905, cace:CACET_c30780, peg:E5R92_00700, pke:DLD99_19065, ncb:C0V82_24565, rhz:RHPLAN_60260, vff:VITFI_CDS2777, sfd:USDA257_c22150, mno:Mnod_4388, pva:Pvag_2641, bbay:A4V04_08065, bcep:APZ15_05560, bur:Bcep18194_B0345, cap:CLDAP_13020, puv:PUV_21100, ptp:RCA23_c30470, bcep:APZ15_06620, bcep:APZ15_06210, bcen:DM39_341, bcon:NL30_20410, bxe:Bxe_A0954, bmec:WJ16_08980, bur:Bcep18194_B0086, kim:G3T16_16335, bcep:APZ15_07275, bur:Bcep18194_A4115, ppt:PPS_4894, bmec:WJ16_07055, bcep:APZ15_20290, bur:Bcep18194_A3489, daa:AKL17_1428, bcm:Bcenmc03_0504, reh:H16_A0356, bstl:BBJ41_26490, bur:Bcep18194_A3689, bur:Bcep18194_B2123, bcon:NL30_07400, bur:Bcep18194_A4157, bsem:WJ12_04845, bur:Bcep18194_B2126